One subsystem of AGORA2 Paenibacillus antibioticophila GD11, a genome-scale metabolic model of Paenibacillus antibioticophila GD11, version 2.01: 13 reactions and 12 genes.
Reactions are grouped by the subsystem they have in other AGORA2 strains.

- D-ribulose 5-phosphate(2-) → 3,4-dihydroxy-2-butanone 4-phosphate + Formate + H+ in the cytoplasm. 3,4-Dihydroxy-2-butanone-4-phosphate synthase (EC 4.1.99.12), encoded by TX85_RS10475 and (TX85_RS10475 or TX85_RS08355).
- 4-(1-D-Ribitylamino)-5-aminouracil + 3,4-dihydroxy-2-butanone 4-phosphate → 6,7-Dimethyl-8-(1-D-ribityl)lumazine + 2 H2O + phosphate in the cytoplasm. riboflavin synthase (EC 2.5.1.9), encoded by TX85_RS10470.
- 2 6,7-Dimethyl-8-(1-D-ribityl)lumazine → 4-(1-D-Ribitylamino)-5-aminouracil + Riboflavin in the cytoplasm. riboflavin synthase (EC 2.5.1.9), encoded by TX85_RS10480.
- ATP + Riboflavin → ADP + FMN + H+ in the cytoplasm. Riboflavin Kinase (EC 2.7.1.26), encoded by TX85_RS07120 and TX85_RS07120.
- ATP + FMN + H+ → FAD + Diphosphate in the cytoplasm. FMN Adenylyltransferase (EC 2.7.7.2), encoded by TX85_RS07120 and TX85_RS07120.
- FMN + H+ + NADH → Reduced FMN + NAD+ in the cytoplasm. FMN reductase (EC 1.5.1.29), encoded by TX85_RS14900.
- 4 Fe2+ + 4 H+ + O2 → 4 Fe3+ + 2 H2O in the cytoplasm. Ferroxidase (EC 1.16.3.1), encoded by TX85_RS03135 or TX85_RS01320.
- GTP + 3 H2O → 2,5-Diamino-6-hydroxy-4-(5-phosphoribosylamino)-pyrimidine + Formate + 2 H+ + Diphosphate in the cytoplasm. GTP cyclohydrolase II (EC 3.5.4.25), encoded by TX85_RS08355 or TX85_RS10475.
- 2,5-Diamino-6-hydroxy-4-(5-phosphoribosylamino)-pyrimidine + H2O + H+ → 5-Amino-6-(5-phosphoribosylamino)uracil + Ammonium in the cytoplasm. diaminohydroxyphosphoribosylaminopyrimidine deaminase (EC 3.5.4.26), encoded by TX85_RS10485 and TX85_RS10485.
- 5-Amino-6-(5-phosphoribosylamino)uracil + H+ + NADPH → 5-Amino-6-(5-phosphoribitylamino)uracil + NADP+ in the cytoplasm. 5-amino-6-(5-phosphoribosylamino)uracil reductase (EC 1.1.1.193), encoded by TX85_RS10485.
- 5-Amino-6-(5-phosphoribitylamino)uracil + H2O → 4-(1-D-Ribitylamino)-5-aminouracil + phosphate in the cytoplasm. pyrimidine phosphatase (EC 3.1.3.-), no gene assigned.
- ATP + GTP → AMP + Guanosine 3-diphosphate 5-triphosphate + H+ in the cytoplasm. GTP diphosphokinase (EC 2.7.6.5), encoded by TX85_RS04020 or TX85_RS12370.
- H2O + NMN → phosphate + N-Ribosylnicotinamide in the cytoplasm. 5-Nucleotidase (dTMP) (EC 3.1.3.35, 3.1.3.5, 3.1.3.89), encoded by TX85_RS04310.

Genes: TX85_RS10485, TX85_RS10475, TX85_RS08355, TX85_RS03135, TX85_RS01320, TX85_RS07120, TX85_RS14900, TX85_RS04020, TX85_RS12370, TX85_RS04310, TX85_RS10470, TX85_RS10480

Subsystem: Vitamin B2 metabolism